Gut microbiome atlas model msp_0355: Pyrimidine metabolism
Organism: unclassified Bacteroides (metagenomic species pangenome msp_0355)
53 reactions.
The model file names no subsystems; reactions are grouped by the subsystem or pathway that their identifiers have in BiGG, VMH, KEGG or MetaCyc, so a group may be only a fragment of its pathway.

1. rxn00107, EC 2.7.4.6
   ATP + 2'-Deoxy-5-hydroxymethylcytidine-5'-diphosphate <-> ADP + 2'-Deoxy-5-hydroxymethylcytidine-5'-triphosphate  (cytosol)

2. ATP:nucleoside-diphosphate phosphatransferase (rxn00117), EC 2.7.4.6
   ATP + UDP <-> ADP + UTP  (cytosol)

3. UTP:cytidine 5'-phosphotransferase (rxn00368), EC 2.7.1.48
   UTP + Cytidine -> UDP + CMP  (cytosol)

4. UTP:ammonia ligase(ADP-forming) (rxn00410), EC 6.3.4.2
   ATP + NH3 + UTP <-> ADP + Phosphate + CTP + 2 H+  (cytosol)

5. CTP pyrophosphohydrolase (rxn00367), EC 3.6.1.8
   H2O + CTP -> PPi + CMP  (cytosol)

6. ATP:nucleoside-diphosphate phosphatransferase (rxn00409), EC 2.7.4.6
   ATP + CDP <-> ADP + CTP  (cytosol)

7. UTP:ammonia ligase(ADP-forming) (rxn00412), EC 6.3.4.2
   H2O + ATP + L-Glutamine + UTP -> ADP + Phosphate + L-Glutamate + CTP + 2 H+  (cytosol)

8. Uridine triphosphate pyrophosphohydrolase (rxn00463), EC 3.6.1.8, 3.6.1.19
   H2O + UTP -> PPi + UMP  (cytosol)

9. ATP:nucleoside-phosphate phosphotransferase (rxn00119), EC 2.7.4.4, 2.7.4.14, 2.7.4.22, 2.7.4.-
   ATP + UMP <-> ADP + UDP  (cytosol)

10. Uridine 5'-monophosphate phosphohydrolase (rxn00708), EC 3.1.3.5, 3.1.3.5
   H2O + UMP -> Phosphate + H+ + Uridine  (cytosol)

11. ATP:uridine 5'-phosphotransferase (rxn00709), EC 2.7.1.48
   ATP + Uridine -> ADP + UMP  (cytosol)

12. Orotidine-5'-phosphate carboxy-lyase (rxn00710), EC 4.1.1.23
   H+ + Orotidylic acid <-> CO2 + UMP  (cytosol)

13. UTP:uridine 5'-phosphotransferase (rxn00712), EC 2.7.1.48
   UTP + Uridine -> UDP + UMP  (cytosol)

14. GTP:uridine 5'-phosphotransferase (rxn00713), EC 2.7.1.48
   GTP + Uridine -> GDP + UMP  (cytosol)

15. ITP:uridine 5'-phosphotransferase (rxn00715), EC 2.7.1.48
   ITP + Uridine -> IDP + UMP  (cytosol)

16. Uridine:orthophosphate ribosyltransferase (rxn01366), EC 2.4.2.2, 2.4.2.3
   Phosphate + H+ + Uridine <-> Uracil + Ribose 1-phosphate  (cytosol)

17. UMP:pyrophosphate phosphoribosyltransferase (rxn00711), EC 2.4.2.9
   Uracil + PRPP -> PPi + UMP  (cytosol)

18. Uracil hydro-lyase (adding D-ribose 5-phosphate) (rxn00776), EC 4.2.1.70
   Uracil + ribose-5-phosphate -> H2O + Pseudouridine 5'-phosphate  (cytosol)

19. deoxyuridine:orthophosphate 2-deoxy-D-ribosyltransferase (rxn01799), EC 2.4.2.1, 2.4.2.4, 2.4.2.23, 2.4.2.2
   Phosphate + H+ + Deoxyuridine <-> Uracil + deoxyribose-1-phosphate  (cytosol)

20. Thymidine:orthophosphate deoxyribosyltransferase (rxn01146), EC 2.4.2.4
   Phosphate + H+ + Thymidine <-> Thymine + deoxyribose-1-phosphate  (cytosol)

21. Cytidine:orthophosphate alpha-D-ribosyltransferase (rxn01648), EC 2.4.2.2
   Phosphate + H+ + Cytidine <-> Cytosine + Ribose 1-phosphate  (cytosol)

22. Cytidine-5'-monophosphate phosphoribo(deoxyribo)hydrolase (rxn00362), EC 3.2.2.10
   H2O + CMP <-> ribose-5-phosphate + Cytosine  (cytosol)

23. dGTP:uridine 5'-phosphotransferase (rxn01370), EC 2.7.1.48
   dGTP + Uridine -> UMP + dGDP  (cytosol)

24. dUTP:uridine 5'-phosphotransferase (rxn01679), EC 2.7.1.48
   Uridine + dUTP -> UMP + dUDP  (cytosol)

25. ATP:dTMP phosphotransferase (rxn01517), EC 2.7.4.4, 2.7.4.9
   ATP + dUMP <-> ADP + dUDP  (cytosol)

26. ATP:nucleoside-diphosphate phosphatransferase (rxn01678), EC 2.7.4.6
   ATP + dUDP <-> ADP + dUTP  (cytosol)

27. dUTP nucleotidohydrolase (rxn01519), EC 3.6.1.19, 3.6.1.23
   H2O + dUTP -> PPi + dUMP  (cytosol)

28. 5'-nucleotidase (dUMP) (rxn01521), EC 3.1.3.5, 3.1.3.5
   H2O + dUMP -> Phosphate + H+ + Deoxyuridine  (cytosol)

29. ATP:deoxyuridine 5'-phosphotransferase (rxn01518), EC 2.7.1.21
   ATP + Deoxyuridine -> ADP + dUMP  (cytosol)

30. dUTP:cytidine 5'-phosphotransferase (rxn01706), EC 2.7.1.48
   dUTP + Cytidine -> CMP + dUDP  (cytosol)

31. Ribonucleotide reductase: UTP (rxn05236), EC 1.17.4.2
   UTP + trdrd -> H2O + dUTP + trdox  (cytosol)

32. UDPglucose pyrophosphohydrolase (rxn00212), EC 3.6.1.8, 3.6.1.9, 3.6.1.45
   H2O + UDP-glucose -> Glucose-1-phosphate + UMP  (cytosol)

33. Cytidine-5'-monophosphate phosphohydrolase (rxn00363), EC 3.1.3.5, 3.1.3.5
   H2O + CMP -> Phosphate + H+ + Cytidine  (cytosol)

34. ATP:cytidine 5'-phosphotransferase (rxn00365), EC 2.7.1.48
   ATP + Cytidine -> ADP + CMP  (cytosol)

35. GTP:cytidine 5'-phosphotransferase (rxn00369), EC 2.7.1.48
   GTP + Cytidine -> GDP + CMP  (cytosol)

36. ITP:cytidine 5'-phosphotransferase (rxn00707), EC 2.7.1.48
   ITP + Cytidine -> CMP + IDP  (cytosol)

37. Cytidine aminohydrolase (rxn01368), EC 3.5.4.5
   H2O + H+ + Cytidine -> NH3 + Uridine  (cytosol)

38. dGTP:cytidine 5'-phosphotransferase (rxn01510), EC 2.7.1.48
   dGTP + Cytidine -> CMP + dGDP  (cytosol)

39. ATP:CMP phosphotransferase (rxn00364), EC 2.7.4.14
   ATP + CMP <-> ADP + CDP  (cytosol)

40. Carbon-dioxide:L-glutamine amido-ligase (ADP-forming, (rxn00414), EC 6.3.5.5
   H2O + 2 ATP + L-Glutamine + H2CO3 -> 2 ADP + Phosphate + L-Glutamate + H+ + Carbamoylphosphate  (cytosol)

41. Carbamoyl-phosphate:L-aspartate carbamoyltransferase (rxn01018), EC 2.1.3.2
   L-Aspartate + Carbamoylphosphate -> Phosphate + 2 H+ + N-Carbamoyl-L-aspartate  (cytosol)

42. (S)-Dihydroorotate amidohydrolase (rxn01465), EC 3.5.2.3
   H2O + S-Dihydroorotate <-> H+ + N-Carbamoyl-L-aspartate  (cytosol)

43. ATP:dTMP phosphotransferase (rxn01513), EC 2.7.4.12, 2.7.4.9
   ATP + dTMP <-> ADP + dTDP  (cytosol)

44. Deoxycytidine aminohydrolase (rxn01800), EC 3.5.4.14, 3.5.4.5
   H2O + H+ + Deoxycytidine -> NH3 + Deoxyuridine  (cytosol)

45. 2',3'-Cyclic UMP 3'-nucleotidohydrolase (rxn02522), EC 3.1.4.16
   H2O + 2',3'-Cyclic UMP -> 3'-UMP  (cytosol)

46. Uridine 3'-monophosphate phosphohydrolase (rxn01367), EC 3.1.3.6
   H2O + 3'-UMP -> Phosphate + H+ + Uridine  (cytosol)

47. 2',3'-Cyclic CMP 3'-nucleotidohydrolase (rxn02762), EC 3.1.4.16
   H2O + 2',3'-Cyclic CMP -> 3'-CMP  (cytosol)

48. Cytidine 3'-phosphate phosphohydrolase (rxn01704), EC 3.1.3.6
   H2O + 3'-CMP -> Phosphate + H+ + Cytidine  (cytosol)

49. TRDR (rxn05289), EC 1.6.4.5, 1.8.1.9
   NADP + trdrd -> NADPH + H+ + trdox  (cytosol)

50. 2'-Deoxyuridine 5'-diphosphate:oxidized-thioredoxin (rxn06075), EC 1.17.4.1
   UDP + trdrd -> H2O + dUDP + trdox  (cytosol)

51. (S)-Dihydroorotate:oxygen oxidoreductase (rxn01360), EC 1.3.3.1, 1.3.99.11
   O2 + S-Dihydroorotate -> H2O2 + Orotate  (cytosol)

52. (S)-Dihydroorotate:(acceptor) oxidoreductase (rxn01361), EC 1.3.1.14, 1.3.99.11, 1.3.3.2
   NADH + H+ + Orotate -> NAD + S-Dihydroorotate  (cytosol)

53. Orotidine-5'-phosphate:pyrophosphate phosphoribosyltransferase (rxn01362), EC 2.4.2.10
   PRPP + Orotate -> PPi + Orotidylic acid  (cytosol)